Adenosylcobalamin biosynthesis in Candidatus Finniella inopinata

Class: Cofactor biosynthesis. Proteins placed by automatic annotation (unreviewed entries).

Sub-pathway: adenosylcobalamin from cob(II)yrinate a,c-diamide
Step 2 of 7: corrinoid adenosyltransferase (EC 2.5.1.17). Genes: EQU50_00085 (A0A4Q7DJI3)
  2 cob(II)alamin + reduced [electron-transfer flavoprotein] + 2 ATP = 2 adenosylcob(III)alamin + 2 triphosphate + oxidized [electron-transfer flavoprotein] + 3 H(+) [RHEA:28671]
  2 cob(II)yrinate a,c diamide + reduced [electron-transfer flavoprotein] + 2 ATP = 2 adenosylcob(III)yrinate a,c-diamide + 2 triphosphate + oxidized [electron-transfer flavoprotein] + 3 H(+) [RHEA:11528]
